# Pentose phosphate pathway - Harmonia axyridis (harlequin ladybird)
KEGG pathway haxr00030
Organism: Harmonia axyridis (harlequin ladybird) (Eukaryotes > Animals > Insects > Coleoptera)
Derived from the reference map by orthology, which does not show that the pathway is active here.
Only part of this genome's gene assignments is listed here.
Class: Metabolism > Carbohydrate metabolism

The pentose phosphate pathway is a process of glucose turnover that produces NADPH as reducing equivalents and pentoses as essential parts of nucleotides. There are two different phases in the pathway. One is irreversible oxidative phase in which glucose-6P is converted to ribulose-5P by oxidative decarboxylation, and NADPH is generated. The other is reversible non-oxidative phase in which phosphorylated sugars are interconverted to generate xylulose-5P, ribulose-5P, and ribose-5P. Phosphoribosyl pyrophosphate (PRPP) formed from ribose-5P is an activated compound used in the biosynthesis of histidine and purine/pyrimidine nucleotides. This pathway map also shows the Entner-Doudoroff pathway where 6-P-gluconate is dehydrated and then cleaved into pyruvate and glyceraldehyde-3P.

## Pentose phosphate pathway, non-oxidative phase, fructose-6P => ribose-5P (module M00007, complete in this genome)
1) D-Fructose 6-phosphate + D-Glyceraldehyde 3-phosphate <=> D-Erythrose 4-phosphate + D-Xylulose 5-phosphate. Reaction R01067.
2) D-Erythrose 4-phosphate + D-Fructose 6-phosphate <=> Sedoheptulose 7-phosphate + D-Glyceraldehyde 3-phosphate. Sedoheptulose 7-phosphate + D-Glyceraldehyde 3-phosphate <=> D-Erythrose 4-phosphate + D-Fructose 6-phosphate (R08575, EC 2.2.1.2). Catalysed by transaldolase: 123683926.
3) Sedoheptulose 7-phosphate + D-Glyceraldehyde 3-phosphate <=> D-Ribose 5-phosphate + D-Xylulose 5-phosphate. Reaction R01641.
4) D-Xylulose 5-phosphate <=> D-Ribulose 5-phosphate. D-Ribulose 5-phosphate <=> D-Xylulose 5-phosphate (R01529, EC 5.1.3.1). Catalysed by ribulose-phosphate 3-epimerase: Rpe (123681699).
5) D-Ribulose 5-phosphate <=> D-Ribose 5-phosphate. D-Ribose 5-phosphate <=> D-Ribulose 5-phosphate (R01056, EC 5.3.1.6). Catalysed by ribose 5-phosphate isomerase A: 123683783.

## Pentose phosphate pathway (Pentose phosphate cycle) (module M00004, partly present)
1) beta-D-Glucose 6-phosphate => D-Glucono-1,5-lactone 6-phosphate. Reaction R02736 or R10907.
2) D-Glucono-1,5-lactone 6-phosphate => 6-Phospho-D-gluconate. D-Glucono-1,5-lactone 6-phosphate + H2O <=> 6-Phospho-D-gluconate (R02035, EC 3.1.1.31). Catalysed by 6-phosphogluconolactonase: 123673759.
3) 6-Phospho-D-gluconate => D-Ribulose 5-phosphate. 6-Phospho-D-gluconate + NADP+ <=> D-Ribulose 5-phosphate + CO2 + NADPH + H+ (R01528, EC 1.1.1.44). Catalysed by 6-phosphogluconate dehydrogenase: 123679042. Alternatively: 6-Phospho-D-gluconate + NAD+ <=> D-Ribulose 5-phosphate + CO2 + NADH + H+ (R10221, EC 1.1.1.343). Catalysed by 6-phosphogluconate dehydrogenase: 123679042.
4) D-Ribulose 5-phosphate <=> D-Xylulose 5-phosphate. Reaction R01529 (Rpe), as in step 4 of module M00007.
5) From the product of step 3: D-Ribulose 5-phosphate <=> D-Ribose 5-phosphate. Reaction R01056 (123683783), as in step 5 of module M00007.
6) D-Ribose 5-phosphate + D-Xylulose 5-phosphate <=> Sedoheptulose 7-phosphate + D-Glyceraldehyde 3-phosphate. Reaction R01641.
7) Sedoheptulose 7-phosphate + D-Glyceraldehyde 3-phosphate <=> D-Erythrose 4-phosphate + D-Fructose 6-phosphate. Reaction R08575 (123683926), as in step 2 of module M00007.
8) D-Erythrose 4-phosphate + D-Xylulose 5-phosphate <=> D-Fructose 6-phosphate + D-Glyceraldehyde 3-phosphate. Reaction R01067.
9) D-Fructose 6-phosphate <=> alpha-D-Glucose 6-phosphate. alpha-D-Glucose 6-phosphate <=> D-Fructose 6-phosphate (R13199, EC 5.3.1.9). Catalysed by glucose-6-phosphate isomerase: 123670665.
10) alpha-D-Glucose 6-phosphate <=> beta-D-Glucose 6-phosphate (R02739, EC 5.3.1.9). Catalysed by glucose-6-phosphate isomerase: 123670665.

## Further reactions
* D-Fructose 6-phosphate => D-Fructose 1,6-bisphosphate. ATP + D-Fructose 6-phosphate <=> ADP + D-Fructose 1,6-bisphosphate (R00756, EC 2.7.1.11). Catalysed by 6-phosphofructokinase 1: 123672865.
* D-Fructose 1,6-bisphosphate <=> D-Glyceraldehyde 3-phosphate. D-Fructose 1,6-bisphosphate <=> Glycerone phosphate + D-Glyceraldehyde 3-phosphate (R01068, EC 4.1.2.13). Catalysed by fructose-bisphosphate aldolase, class I: 123674861.
* D-Ribose 5-phosphate <=> 5-Phospho-alpha-D-ribose 1-diphosphate. ATP + D-Ribose 5-phosphate <=> AMP + 5-Phospho-alpha-D-ribose 1-diphosphate (R01049, EC 2.7.6.1). Catalysed by ribose-phosphate pyrophosphokinase: Prps (123673882).
* D-Fructose 1,6-bisphosphate => D-Fructose 6-phosphate. D-Fructose 1,6-bisphosphate + H2O <=> D-Fructose 6-phosphate + Orthophosphate (R00762, EC 3.1.3.11). Catalysed by fructose-1,6-bisphosphatase I: 123670758.
* alpha-D-Glucose 6-phosphate <=> beta-D-Fructose 6-phosphate (R02740, EC 5.3.1.9). Catalysed by glucose-6-phosphate isomerase: 123670665.
* D-Glycerate => 2-Phospho-D-glycerate. D-Glycerate + ATP <=> 2-Phospho-D-glycerate + ADP (R08572, EC 2.7.1.165). Catalysed by glycerate 2-kinase: 123684098.
* D-Ribose <=> D-Ribose 5-phosphate. ATP + D-Ribose <=> ADP + D-Ribose 5-phosphate (R01051, EC 2.7.1.15). Catalysed by ribokinase: 123681938.
* alpha-D-Ribose 1-phosphate <=> D-Ribose 5-phosphate (R01057, EC 5.4.2.2, 5.4.2.7). Catalysed by phosphoglucomutase: Pgm1 (123675775); phosphoglucomutase / phosphopentomutase: 123679712.
* Sedoheptulose => Sedoheptulose 7-phosphate. ATP + Sedoheptulose <=> ADP + Sedoheptulose 7-phosphate (R01844, EC 2.7.1.14). Catalysed by sedoheptulokinase: 123680107.
* 2-Deoxy-D-ribose 1-phosphate <=> 2-Deoxy-D-ribose 5-phosphate (R02749, EC 5.4.2.7). Catalysed by phosphoglucomutase / phosphopentomutase: 123679712.
* 2-Deoxy-D-ribose 5-phosphate <=> D-Glyceraldehyde 3-phosphate. 2-Deoxy-D-ribose 5-phosphate <=> D-Glyceraldehyde 3-phosphate + Acetaldehyde (R01066, EC 4.1.2.4). Catalysed by deoxyribose-phosphate aldolase: 123679324.
* Deoxyribose <=> 2-Deoxy-D-ribose 5-phosphate. 2-Deoxy-D-ribose 5-phosphate + ADP <=> Deoxyribose + ATP (R02750, EC 2.7.1.15). Catalysed by ribokinase: 123681938.

## Modules complete in this genome
* PRPP biosynthesis, ribose-5P => PRPP (M00005)
* Pentose phosphate pathway, non-oxidative phase, fructose-6P => ribose-5P (M00007)
